Biosynthesis of unsaturated fatty acids in unclassified Clostridiales 4 (metagenomic species pangenome msp_0556)
Subsystem of Gut microbiome atlas model msp_0556, a genome-scale metabolic model of unclassified Clostridiales 4 (metagenomic species pangenome msp_0556). It holds 6 reactions.
The model file names no subsystems; reactions are grouped by the subsystem or pathway that their identifiers have in BiGG, VMH, KEGG or MetaCyc, so a group may be only a fragment of its pathway.

- NADPH + H+ + 3-Oxostearoyl-CoA -> NADP + 3-Hydroxystearoyl-CoA in the cytosol. rxn07573 (EC 1.1.1.-), no gene assigned.
- H2O + strcoa -> CoA + H+ + ocdca in the cytosol. fatty-acid-CoA thioesterase (octadecanoate) (EC 3.1.2.2), no gene assigned.
- H2O + Oleoyl-CoA -> CoA + H+ + Oleate in the cytosol. Oleoyl-CoA hydrolase (EC 3.1.2.2), no gene assigned.
- H2O + Linoleoyl-CoA -> CoA + H+ + Linoleate in the cytosol. Linoleoyl-CoA hydrolase (EC 3.1.2.2), no gene assigned.
- H2O + alpha-Linolenoyl-CoA -> CoA + H+ + Linolenate in the cytosol. rxn11713 (EC 3.1.2.2), no gene assigned.
- H2O + gamma-Linolenoyl-CoA -> CoA + H+ + Gamolenic acid in the cytosol. rxn11716 (EC 3.1.2.2), no gene assigned.